L-valine biosynthesis in endosymbiont of Riftia pachyptila (vent Ph05)

Class: Amino-acid biosynthesis. Proteins placed by automatic annotation (unreviewed entries).

Sub-pathway: L-valine from pyruvate
Step 1 of 4: acetolactate synthase (EC 2.2.1.6). Genes: ilvB1 (Rifp1Sym_bi00090, G2DD27), ilvH (Rifp1Sym_bi00100, G2DD28)
  2 pyruvate + H(+) = (2S)-2-acetolactate + CO2 [RHEA:25249]
Step 2 of 4: ketol-acid reductoisomerase (NADP(+)) (EC 1.1.1.86); ketol-acid reductoisomerase [NAD(P)(+)] (EC 1.1.1.383). Genes: ilvC (Rifp1Sym_bi00110, G2DD29)
  (2R)-2,3-dihydroxy-3-methylbutanoate + NADP(+) = (2S)-2-acetolactate + NADPH + H(+) [RHEA:22068]
  (2R,3R)-2,3-dihydroxy-3-methylpentanoate + NADP(+) = (S)-2-ethyl-2-hydroxy-3-oxobutanoate + NADPH + H(+) [RHEA:13493]
Step 3 of 4: dihydroxy-acid dehydratase (EC 4.2.1.9). Genes: ilvD (Rifp1Sym_az00310, G2DCA6)
  (2R)-2,3-dihydroxy-3-methylbutanoate = 3-methyl-2-oxobutanoate + H2O [RHEA:24809]
  (2R,3R)-2,3-dihydroxy-3-methylpentanoate = (S)-3-methyl-2-oxopentanoate + H2O [RHEA:27694]
Step 4 of 4: branched-chain-amino-acid transaminase (EC 2.6.1.42). Genes: ilvE1 (Rifp1Sym_ba00250, G2DCD5)
  L-isoleucine + 2-oxoglutarate = (S)-3-methyl-2-oxopentanoate + L-glutamate [RHEA:24801]
  L-leucine + 2-oxoglutarate = 4-methyl-2-oxopentanoate + L-glutamate [RHEA:18321]
  L-valine + 2-oxoglutarate = 3-methyl-2-oxobutanoate + L-glutamate [RHEA:24813]
